Glycerophospholipid metabolism in Acetobacterium wieringae DSM 1911
Subsystem of AGORA2 Acetobacterium wieringae DSM 1911, a genome-scale metabolic model of Acetobacterium wieringae DSM 1911, version 2.01. It holds 166 reactions and 23 genes.

reaction | equation | compartment | EC | gene rule | PMID
14-methyl-hexa-decanoyl-ACP[acyl-carrier-protein] transferase | 14-methyl-hexa-decanoyl-ACP + CoA <-> acyl carrier protein + fa12coa,Anteiso-C17:0 CoA Anteisoheptadecanoyl-CoA | cytosol | 2.3.1.180 | ACWI_RS14905 | -
2-methylbutanoyl-CoA[acyl-carrier-protein] transferase | 2-methylbutanoyl-CoA(4-) + acyl carrier protein <-> 2-methylbutanoyl-ACP,2-methylbutyryl-ACP + CoA | cytosol | 2.3.1.180 | ACWI_RS14905 | -
12-methyl-tetra-decanoyl-ACP[acyl-carrier-protein] transferase | 12-methyl-tetra-decanoyl-ACP + CoA <-> acyl carrier protein + fa4coa,Anteiso-C15:0 CoA Anteisopentadecanoyl-CoA | cytosol | 2.3.1.180 | ACWI_RS14905 | -
2-methylpropionyl-CoA[acyl-carrier-protein] transferase | acyl carrier protein + isobutyryl-CoA(4-) <-> 2-methylpropionyl-ACP,isobutyryl-ACP + CoA | cytosol | 2.3.1.180 | ACWI_RS14905 | -
14-methyl-pentadecanoyl-ACP[acyl-carrier-protein] transferase | 14-methyl-pentadecanoyl-ACP + CoA <-> acyl carrier protein + fa6coa,Iso-C16:0 CoA Isohexadecanoyl-CoA | cytosol | 2.3.1.180 | ACWI_RS14905 | -
15-methyl-hexa-decanoyl-ACP[acyl-carrier-protein] transferase | 15-methyl-hexa-decanoyl-ACP + CoA <-> acyl carrier protein + fa11coa, Iso-C17:0 CoA Isoheptadecanoyl-CoA | cytosol | 2.3.1.180 | ACWI_RS14905 | -
13-methyl-tetra-decanoyl-ACP[acyl-carrier-protein] transferase | 13-methyl-tetra-decanoyl-ACP + CoA <-> acyl carrier protein + fa3coa,Iso-C15:0 CoA Isopentadecanoyl-CoA | cytosol | 2.3.1.180 | ACWI_RS14905 | -
12-methyl-tridecanoyl-ACP[acyl-carrier-protein] transferase | 12-methyl-tridecanoyl-ACP + CoA <-> acyl carrier protein + fa1coa,Iso-C14:0 CoA Isotetradecanoyl-CoA | cytosol | 2.3.1.180 | ACWI_RS14905 | -
3-methylbutanoyl-CoA[acyl-carrier-protein] transferase | acyl carrier protein + Isovaleryl-CoA <-> 3-methylbutanoyl-ACP,isovaleryl-ACP + CoA | cytosol | 2.3.1.180 | ACWI_RS14905 | -
hexadecanoyl-ACP[acyl-carrier-protein] transferase | CoA + Palmitoyl-ACP (n-C16:0ACP) <-> acyl carrier protein + Palmitoyl-CoA (n-C16:0CoA) | cytosol | 2.3.1.180 | ACWI_RS14905 | -
stearyl-ACP[acyl-carrier-protein] transferase | CoA + Octadecanoyl-ACP (n-C18:0ACP) <-> acyl carrier protein + Stearoyl-CoA (n-C18:0CoA) | cytosol | 2.3.1.180 | ACWI_RS14905 | -
tetradecanoyl-ACP[acyl-carrier-protein] transferase | CoA + Myristoyl-ACP (n-C14:0ACP) <-> acyl carrier protein + Tetradecanoyl-CoA (n-C14:0CoA) | cytosol | 2.3.1.180 | ACWI_RS14905 | -
myristoyl-1-acylglycerol-3-phosphate O-acyltransferase | 1-tetradecanoyl-sn-glycerol 3-phosphate + Tetradecanoyl-CoA (n-C14:0CoA) -> CoA + 1,2-ditetradecanoyl-sn-glycerol 3-phosphate | cytosol | 2.3.1.51 | ACWI_RS08825 | -
CDP-diacylglycerol synthetase (n-C14:0) | CTP + H+ + 1,2-ditetradecanoyl-sn-glycerol 3-phosphate -> CDP-1,2-ditetradecanoylglycerol + Diphosphate | cytosol | 2.7.7.41 | ACWI_RS13015 | -
Phosphatidylglycerol synthase (n-C14:0) | CDP-1,2-ditetradecanoylglycerol + Glycerol 3-phosphate -> CMP + H+ + Phosphatidylglycerophosphate (ditetradecanoyl, n-C14:0) | cytosol | 2.7.8.5 | ACWI_RS14655 | -
phosphatidylglycerol phosphate phosphatase (n-C14:0) | H2O + Phosphatidylglycerophosphate (ditetradecanoyl, n-C14:0) -> Phosphatidylglycerol (ditetradecanoyl, n-C14:0) + phosphate | cytosol | 3.1.3.27 | ACWI_RS02790 | -
myristoyl-cardiolipin synthase | 2 Phosphatidylglycerol (ditetradecanoyl, n-C14:0) <-> cardiolipin (tetratetradecanoyl, n-C14:0) + Glycerol | cytosol | 2.7.8.- | ACWI_RS04675 or ACWI_RS03135 | -
palmitoyl-cardiolipin synthase | 2 Phosphatidylglycerol (dihexadecanoyl, n-C16:0) <-> cardiolipin (tetrahexadecanoyl, n-C16:0) + Glycerol | cytosol | 2.7.8.- | ACWI_RS03135 or ACWI_RS04675 | -
stearoyl-cardiolipin synthase | 2 Phosphatidylglycerol (dioctadecanoyl, n-C18:0) <-> cardiolipin (tetraoctadecanoyl, n-C18:0) + Glycerol | cytosol | 2.7.8.- | ACWI_RS03135 or ACWI_RS04675 | -
anteisopentadecanoyl-cardiolipin synthase | 2 Phosphatidylglycerol (12-methyl-tetradecanoyl, anteiso-C15) <-> cardiolipin (12-methyl-tetradecanoyl, anteiso-C15) + Glycerol | cytosol | 2.7.8.- | ACWI_RS03135 or ACWI_RS04675 | -
anteisoheptadecanoyl-cardiolipin synthase | 2 Phosphatidylglycerol (14-methyl-hexadecanoyl, anteiso-C17) <-> cardiolipin (14-methyl-hexadecanoyl, anteiso-C17) + Glycerol | cytosol | 2.7.8.- | ACWI_RS04675 or ACWI_RS03135 | -
isotetradecanoyl-cardiolipin synthase | 2 Phosphatidylglycerol (12-methyltridecanoyl, iso-C14) <-> cardiolipin (12-methyl-tridecanoyl, iso-C14) + Glycerol | cytosol | 2.7.8.- | ACWI_RS03135 or ACWI_RS04675 | -
isopentadecanoyl-cardiolipin synthase | 2 Phosphatidylglycerol (13-methyltetradecanoyl, iso-C15) <-> cardiolipin (13-methyl-tetradecanoyl, iso-C15) + Glycerol | cytosol | 2.7.8.- | ACWI_RS03135 or ACWI_RS04675 | -
isohexadecanoyl-cardiolipin synthase | 2 Phosphatidylglycerol (14-methylpentadecanoyl, iso-C16) <-> cardiolipin (14-methyl-pentadecanoyl, iso-C16) + Glycerol | cytosol | 2.7.8.- | ACWI_RS03135 or ACWI_RS04675 | -
isoheptadecanoyl-cardiolipin synthase | 2 Phosphatidylglycerol (15-methyl-hexadecanoyl, iso-C17) <-> cardiolipin (15-methyl-hexadecanoyl, iso-C17) + Glycerol | cytosol | 2.7.8.- | ACWI_RS04675 or ACWI_RS03135 | -
Glycerol dehydrogenase | Glycerol + NAD+ -> glycerone + H+ + NADH | cytosol | 1.1.1.6 | ACWI_RS04110 | -
dihydroxyacetone kinase | ATP + glycerone -> ADP + Dihydroxyacetone phosphate + H+ | cytosol | 2.7.1.29 | ACWI_RS13990 or ACWI_RS13945 | -
Alkaline Phosphatase | Dihydroxyacetone phosphate + H2O -> glycerone + phosphate | cytosol | 3.1.3.1 | ACWI_RS04695 | -
Glycerol-3-Phosphate Dehydrogenase (NAD) | Glycerol 3-phosphate + NAD+ <-> Dihydroxyacetone phosphate + H+ + NADH | cytosol | 1.1.1.94 | ACWI_RS12380 | -
Glycerol Kinase | ATP + Glycerol -> ADP + Glycerol 3-phosphate + H+ | cytosol | 2.7.1.30 | ACWI_RS13950 or ACWI_RS03700 or ACWI_RS17090 or ACWI_RS03785 | -
glycerol-3-phosphate acyltransferase (C12:0) | Dodecanoyl-ACP (n-C12:0ACP) + Glycerol 3-phosphate -> 1-acyl-sn-glycerol 3-phosphate(2-) + acyl carrier protein | cytosol | 2.3.1.15 | ACWI_RS10350 and ACWI_RS00155 | -
1-tetradecanoyl-sn-glycerol 3-phosphate O-acyltransferase (n-C12:0) | 1-acyl-sn-glycerol 3-phosphate(2-) + Dodecanoyl-ACP (n-C12:0ACP) -> acyl carrier protein + 1,2-didodecanoyl-sn-glycerol 3-phosphate | cytosol | 2.3.1.51 | ACWI_RS08825 | -
CDP-diacylglycerol synthetase (n-C12:0) | CTP + H+ + 1,2-didodecanoyl-sn-glycerol 3-phosphate -> CDP-1,2-didodecanoylglycerol + Diphosphate | cytosol | 2.7.7.41 | ACWI_RS13015 | -
Phosphatidylglycerol synthase (n-C12:0) | CDP-1,2-didodecanoylglycerol + Glycerol 3-phosphate -> CMP + H+ + Phosphatidylglycerophosphate (didodecanoyl, n-C12:0) | cytosol | 2.7.8.5 | ACWI_RS14655 | -
phosphatidylglycerol phosphate phosphatase (n-C14:0) | H2O + Phosphatidylglycerophosphate (didodecanoyl, n-C12:0) -> Phosphatidylglycerol (didodecanoyl, n-C12:0) + phosphate | cytosol | 3.1.3.27 | ACWI_RS02790 | -
Lysophospholipase L1 (2-acylglycerophosphotidate, n-C12:0) | 1-acyl-sn-glycerol 3-phosphate(2-) + H2O -> laurate + Glycerol 3-phosphate + H+ | cytosol | 3.1.1.5 | ACWI_RS14020 | -
glycerol-3-phosphate acyltransferase (C14:0) | Glycerol 3-phosphate + Myristoyl-ACP (n-C14:0ACP) -> 1-tetradecanoyl-sn-glycerol 3-phosphate + acyl carrier protein | cytosol | 2.3.1.15 | ACWI_RS00155 and ACWI_RS10350 | -
1-tetradecanoyl-sn-glycerol 3-phosphate O-acyltransferase (n-C14:0) | 1-tetradecanoyl-sn-glycerol 3-phosphate + Myristoyl-ACP (n-C14:0ACP) -> acyl carrier protein + 1,2-ditetradecanoyl-sn-glycerol 3-phosphate | cytosol | 2.3.1.51 | ACWI_RS08825 | -
Lysophospholipase L1 (2-acylglycerophosphotidate, n-C14:0) | 1-tetradecanoyl-sn-glycerol 3-phosphate + H2O -> Glycerol 3-phosphate + H+ + tetradecanoate (n-C14:0) | cytosol | 3.1.1.5 | ACWI_RS14020 | -
glycerol-3-phosphate acyltransferase (C14:1) | Glycerol 3-phosphate + cis-tetradec-7-enoyl-[acyl-carrier protein] (n-C14:1) -> 1-tetradec-7-enoyl-sn-glycerol 3-phosphate + acyl carrier protein | cytosol | 2.3.1.15 | ACWI_RS00155 and ACWI_RS10350 | -
1-tetradec-7-enoyl-sn-glycerol 3-phosphate O-acyltransferase (n-C14:1) | 1-tetradec-7-enoyl-sn-glycerol 3-phosphate + cis-tetradec-7-enoyl-[acyl-carrier protein] (n-C14:1) -> acyl carrier protein + 1,2-ditetradec-7-enoyl-sn-glycerol 3-phosphate | cytosol | 2.3.1.51 | ACWI_RS08825 | -
CDP-diacylglycerol synthetase (n-C14:1) | CTP + H+ + 1,2-ditetradec-7-enoyl-sn-glycerol 3-phosphate -> CDP-1,2-ditetradec-7-enoylglycerol + Diphosphate | cytosol | 2.7.7.41 | ACWI_RS13015 | -
Phosphatidylglycerol synthase (n-C14:1) | CDP-1,2-ditetradec-7-enoylglycerol + Glycerol 3-phosphate -> CMP + H+ + Phosphatidylglycerophosphate (ditetradec-7-enoyl, n-C14:1) | cytosol | 2.7.8.5 | ACWI_RS14655 | -
phosphatidylglycerol phosphate phosphatase (n-C14:1) | H2O + Phosphatidylglycerophosphate (ditetradec-7-enoyl, n-C14:1) -> Phosphatidylglycerol (ditetradec-7-enoyl, n-C14:1) + phosphate | cytosol | 3.1.3.27 | ACWI_RS02790 | -
Lysophospholipase L1 (2-acylglycerophosphotidate, n-C14:1) | 1-tetradec-7-enoyl-sn-glycerol 3-phosphate + H2O -> Glycerol 3-phosphate + H+ + tetradecenoate (n-C14:1) | cytosol | 3.1.1.5 | ACWI_RS14020 | -
glycerol-3-phosphate acyltransferase (C16:0) | Glycerol 3-phosphate + Palmitoyl-ACP (n-C16:0ACP) -> 1-hexadecanoyl-sn-glycerol 3-phosphate + acyl carrier protein | cytosol | 2.3.1.15 | ACWI_RS00155 and ACWI_RS10350 | -
palmitoyl-1-acylglycerol-3-phosphate O-acyltransferase | 1-hexadecanoyl-sn-glycerol 3-phosphate + Palmitoyl-CoA (n-C16:0CoA) -> CoA + 1,2-dihexadecanoyl-sn-glycerol 3-phosphate | cytosol | 2.3.1.51 | ACWI_RS08825 | -
CDP-diacylglycerol synthetase (n-C16:0) | CTP + H+ + 1,2-dihexadecanoyl-sn-glycerol 3-phosphate -> CDP-1,2-dihexadecanoylglycerol + Diphosphate | cytosol | 2.7.7.41 | ACWI_RS13015 | -
Phosphatidylglycerol synthase (n-C16:0) | CDP-1,2-dihexadecanoylglycerol + Glycerol 3-phosphate -> CMP + H+ + Phosphatidylglycerophosphate (dihexadecanoyl, n-C16:0) | cytosol | 2.7.8.5 | ACWI_RS14655 | -
phosphatidylglycerol phosphate phosphatase (n-C16:0) | H2O + Phosphatidylglycerophosphate (dihexadecanoyl, n-C16:0) -> Phosphatidylglycerol (dihexadecanoyl, n-C16:0) + phosphate | cytosol | 3.1.3.27 | ACWI_RS02790 | -
1-hexadecanoyl-sn-glycerol 3-phosphate O-acyltransferase (n-C16:0) | 1-hexadecanoyl-sn-glycerol 3-phosphate + Palmitoyl-ACP (n-C16:0ACP) -> acyl carrier protein + 1,2-dihexadecanoyl-sn-glycerol 3-phosphate | cytosol | 2.3.1.51 | ACWI_RS08825 | -
Lysophospholipase L1 (2-acylglycerophosphotidate, n-C16:0) | 1-hexadecanoyl-sn-glycerol 3-phosphate + H2O -> Glycerol 3-phosphate + H+ + Hexadecanoate (n-C16:0) | cytosol | 3.1.1.5 | ACWI_RS14020 | -
glycerol-3-phosphate acyltransferase (C16:1) | Glycerol 3-phosphate + cis-hexadec-9-enoyl-[acyl-carrier protein] (n-C16:1) -> 1-hexadec-9-enoyl-sn-glycerol 3-phosphate + acyl carrier protein | cytosol | 2.3.1.15 | ACWI_RS10350 and ACWI_RS00155 | -
1-hexadec-7-enoyl-sn-glycerol 3-phosphate O-acyltransferase (n-C16:1) | 1-hexadec-9-enoyl-sn-glycerol 3-phosphate + cis-hexadec-9-enoyl-[acyl-carrier protein] (n-C16:1) -> acyl carrier protein + 1,2-dihexadec-9-enoyl-sn-glycerol 3-phosphate | cytosol | 2.3.1.51 | ACWI_RS08825 | -
CDP-diacylglycerol synthetase (n-C16:1) | CTP + H+ + 1,2-dihexadec-9-enoyl-sn-glycerol 3-phosphate -> CDP-1,2-dihexadec-9-enoylglycerol + Diphosphate | cytosol | 2.7.7.41 | ACWI_RS13015 | -
Phosphatidylglycerol synthase (n-C16:1) | CDP-1,2-dihexadec-9-enoylglycerol + Glycerol 3-phosphate -> CMP + H+ + Phosphatidylglycerophosphate (dihexadec-9-enoyl, n-C16:1) | cytosol | 2.7.8.5 | ACWI_RS14655 | -
phosphatidylglycerol phosphate phosphatase (n-C16:1) | H2O + Phosphatidylglycerophosphate (dihexadec-9-enoyl, n-C16:1) -> Phosphatidylglycerol (dihexadec-9-enoyl, n-C16:1) + phosphate | cytosol | 3.1.3.27 | ACWI_RS02790 | -
Lysophospholipase L1 (2-acylglycerophosphotidate, n-C16:1) | 1-hexadec-9-enoyl-sn-glycerol 3-phosphate + H2O -> Glycerol 3-phosphate + H+ + Hexadecenoate (n-C16:1) | cytosol | 3.1.1.5 | ACWI_RS14020 | -
glycerol-3-phosphate acyltransferase (C18:0) | Glycerol 3-phosphate + Octadecanoyl-ACP (n-C18:0ACP) -> 1-octadecanoyl-sn-glycerol 3-phosphate + acyl carrier protein | cytosol | 2.3.1.15 | ACWI_RS00155 and ACWI_RS10350 | -
stearoyl-1-acylglycerol-3-phosphate O-acyltransferase | 1-octadecanoyl-sn-glycerol 3-phosphate + Stearoyl-CoA (n-C18:0CoA) -> CoA + 1,2-dioctadecanoyl-sn-glycerol 3-phosphate | cytosol | 2.3.1.51 | ACWI_RS08825 | -
CDP-diacylglycerol synthetase (n-C18:0) | CTP + H+ + 1,2-dioctadecanoyl-sn-glycerol 3-phosphate -> CDP-1,2-dioctadecanoylglycerol + Diphosphate | cytosol | 2.7.7.41 | ACWI_RS13015 | -
Phosphatidylglycerol synthase (n-C18:0) | CDP-1,2-dioctadecanoylglycerol + Glycerol 3-phosphate -> CMP + H+ + Phosphatidylglycerophosphate (dioctadecanoyl, n-C18:0) | cytosol | 2.7.8.5 | ACWI_RS14655 | -
phosphatidylglycerol phosphate phosphatase (n-C18:0) | H2O + Phosphatidylglycerophosphate (dioctadecanoyl, n-C18:0) -> Phosphatidylglycerol (dioctadecanoyl, n-C18:0) + phosphate | cytosol | 3.1.3.27 | ACWI_RS02790 | -
Phosphatidylserine syntase (n-C18:0) | CDP-1,2-dioctadecanoylglycerol + L-serine -> CMP + H+ + phosphatidylserine (dioctadecanoyl, n-C18:0) | cytosol | 2.7.8.8 | - | -
Phosphatidylserine decarboxylase (n-C18:0) | H+ + phosphatidylserine (dioctadecanoyl, n-C18:0) -> CO2 + phosphatidylethanolamine (dioctadecanoyl, n-C18:0) | cytosol | 4.1.1.65 | - | -
1-octadecanoyl-sn-glycerol 3-phosphate O-acyltransferase (n-C18:0) | 1-octadecanoyl-sn-glycerol 3-phosphate + Octadecanoyl-ACP (n-C18:0ACP) -> acyl carrier protein + 1,2-dioctadecanoyl-sn-glycerol 3-phosphate | cytosol | 2.3.1.51 | ACWI_RS08825 | -
Lysophospholipase L1 (2-acylglycerophosphotidate, n-C18:0) | 1-octadecanoyl-sn-glycerol 3-phosphate + H2O -> Glycerol 3-phosphate + H+ + octadecanoate (n-C18:0) | cytosol | 3.1.1.5 | ACWI_RS14020 | -
glycerol-3-phosphate acyltransferase (C18:1) | Glycerol 3-phosphate + cis-octadec-11-enoyl-[acyl-carrier protein] (n-C18:1) -> 1-octadec-11-enoyl-sn-glycerol 3-phosphate + acyl carrier protein | cytosol | 2.3.1.15 | ACWI_RS10350 and ACWI_RS00155 | -
1-octadec-7-enoyl-sn-glycerol 3-phosphate O-acyltransferase (n-C18:1) | 1-octadec-11-enoyl-sn-glycerol 3-phosphate + cis-octadec-11-enoyl-[acyl-carrier protein] (n-C18:1) -> acyl carrier protein + 1,2-dioctadec-11-enoyl-sn-glycerol 3-phosphate | cytosol | 2.3.1.51 | ACWI_RS08825 | -
CDP-diacylglycerol synthetase (n-C18:1) | CTP + H+ + 1,2-dioctadec-11-enoyl-sn-glycerol 3-phosphate -> CDP-1,2-dioctadec-11-enoylglycerol + Diphosphate | cytosol | 2.7.7.41 | ACWI_RS13015 | -
Phosphatidylglycerol synthase (n-C18:1) | CDP-1,2-dioctadec-11-enoylglycerol + Glycerol 3-phosphate -> CMP + H+ + Phosphatidylglycerophosphate (dioctadec-11-enoyl, n-C18:1) | cytosol | 2.7.8.5 | ACWI_RS14655 | -
phosphatidylglycerol phosphate phosphatase (n-C18:1) | H2O + Phosphatidylglycerophosphate (dioctadec-11-enoyl, n-C18:1) -> Phosphatidylglycerol (dioctadec-11-enoyl, n-C18:1) + phosphate | cytosol | 3.1.3.27 | ACWI_RS02790 | -
Lysophospholipase L1 (2-acylglycerophosphotidate, n-C18:1) | 1-octadec-11-enoyl-sn-glycerol 3-phosphate + H2O -> Glycerol 3-phosphate + H+ + octadecenoate (n-C18:1) | cytosol | 3.1.1.5 | ACWI_RS14020 | -
anteisopentadecanoyl-glycerol-3-phosphate O-acyltransferase | fa4coa,Anteiso-C15:0 CoA Anteisopentadecanoyl-CoA + Glycerol 3-phosphate + H+ -> 1-anteisopentadecanoyl-sn-glycerol 3-phosphate (12-methyl-tetradecanoyl, anteiso-C15) + CoA | cytosol | 2.3.1.15 | ACWI_RS10350 and ACWI_RS00155 | -
anteisopentadecanoyl-1-acylglycerol-3-phosphate O-acyltransferase | 1-anteisopentadecanoyl-sn-glycerol 3-phosphate (12-methyl-tetradecanoyl, anteiso-C15) + fa4coa,Anteiso-C15:0 CoA Anteisopentadecanoyl-CoA -> CoA + H+ + 1,2-dianteisopentadecanoyl-sn-glycerol 3-phosphate (12-methyl-tetradecanoyl, anteiso-C15) | cytosol | 2.3.1.51 | ACWI_RS08825 | -
anteisopentadecanoyl-phosphatidate cytidylyltransferase | CTP + H+ + 1,2-dianteisopentadecanoyl-sn-glycerol 3-phosphate (12-methyl-tetradecanoyl, anteiso-C15) -> CDP-1,2-dianteisopentadecanoylglycerol (12-methyl-tetradecanoyl, anteiso-C15) + Diphosphate | cytosol | 2.7.7.41 | ACWI_RS13015 | -
anteisopentadecanoyl-CDPdiacylglycerolsn-glycerol-3-phosphate 3-phosphatidyltransferase | CDP-1,2-dianteisopentadecanoylglycerol (12-methyl-tetradecanoyl, anteiso-C15) + Glycerol 3-phosphate -> CMP + H+ + Phosphatidylglycerophosphate (12-methyl-tetradecanoyl, anteiso-C15) | cytosol | 2.7.8.5 | ACWI_RS14655 | -
anteisopentadecanoyl-Phosphatidylglycerophosphate phosphohydrolase | H2O + Phosphatidylglycerophosphate (12-methyl-tetradecanoyl, anteiso-C15) -> Phosphatidylglycerol (12-methyl-tetradecanoyl, anteiso-C15) + phosphate | cytosol | 3.1.3.27 | ACWI_RS02790 | -
anteisoheptadecanoyl-glycerol-3-phosphate O-acyltransferase | fa12coa,Anteiso-C17:0 CoA Anteisoheptadecanoyl-CoA + Glycerol 3-phosphate -> 1-anteisoheptadecanoyl-sn-glycerol 3-phosphate (14-methyl-hexadecanoyl, anteiso-C17) + CoA | cytosol | 2.3.1.15 | ACWI_RS00155 and ACWI_RS10350 | -
anteisoheptadecanoyl-1-acylglycerol-3-phosphate O-acyltransferase | 1-anteisoheptadecanoyl-sn-glycerol 3-phosphate (14-methyl-hexadecanoyl, anteiso-C17) + fa12coa,Anteiso-C17:0 CoA Anteisoheptadecanoyl-CoA -> CoA + 1,2-dianteisoheptadecanoyl-sn-glycerol 3-phosphate (14-methyl-hexadecanoyl, anteiso-C17) | cytosol | 2.3.1.51 | ACWI_RS08825 | -
anteisoheptadecanoyl-phosphatidate cytidylyltransferase | CTP + H+ + 1,2-dianteisoheptadecanoyl-sn-glycerol 3-phosphate (14-methyl-hexadecanoyl, anteiso-C17) -> CDP-1,2-dianteisoheptadecanoylglycerol (14-methyl-hexadecanoyl, anteiso-C17) + Diphosphate | cytosol | 2.7.7.41 | ACWI_RS13015 | -
anteisoheptadecanoyl-CDPdiacylglycerolsn-glycerol-3-phosphate 3-phosphatidyltransferase | CDP-1,2-dianteisoheptadecanoylglycerol (14-methyl-hexadecanoyl, anteiso-C17) + Glycerol 3-phosphate -> CMP + H+ + Phosphatidylglycerophosphate (14-methyl-hexadecanoyl, anteiso-C17) | cytosol | 2.7.8.5 | ACWI_RS14655 | -
anteisoheptadecanoyl-Phosphatidylglycerophosphate phosphohydrolase | H2O + Phosphatidylglycerophosphate (14-methyl-hexadecanoyl, anteiso-C17) -> Phosphatidylglycerol (14-methyl-hexadecanoyl, anteiso-C17) + phosphate | cytosol | 3.1.3.27 | ACWI_RS02790 | -
anteisoheptadecanoyl-CDPdiacylglycerol-serine O-phosphatidyltransferase | CDP-1,2-dianteisoheptadecanoylglycerol (14-methyl-hexadecanoyl, anteiso-C17) + L-serine -> CMP + H+ + Phosphatidylserine (14-methyl-hexadecanoyl, anteiso-C17) | cytosol | 2.7.8.8 | - | -
anteisoheptadecanoyl-phosphatidylserine decarboxylase | H+ + Phosphatidylserine (14-methyl-hexadecanoyl, anteiso-C17) -> CO2 + Phosphatidylethanolamine (14-methyl-hexadecanoyl, anteiso-C17) | cytosol | 4.1.1.65 | - | -
anteisoheptadecanoyl-phosphatidic acid phosphatase | H2O + 1,2-dianteisoheptadecanoyl-sn-glycerol 3-phosphate (14-methyl-hexadecanoyl, anteiso-C17) -> 1,2-Dianteisoheptadecanoyl-sn-glycerol + phosphate | cytosol | 3.1.3.4 | - | -
anteisoheptadecanoyl-UDP-glucosyltransferase (monoglucosyl) | 1,2-Dianteisoheptadecanoyl-sn-glycerol + UDPglucose <-> H+ + Monoglucosyl-1,2 dianteisoheptadecanoylglycerol + UDP | cytosol | - | ACWI_RS13875 | -
anteisoheptadecanoyl-UDP-glucosyltransferase (diglucosyl) | Monoglucosyl-1,2 dianteisoheptadecanoylglycerol + UDPglucose <-> Diglucosyl-1,2 dianteisoheptadecanoylglycerol + H+ + UDP | cytosol | - | ACWI_RS13875 | -
anteisoheptadecanoyl-Diacylglycerol kinase | 1,2-Dianteisoheptadecanoyl-sn-glycerol + ATP -> ADP + H+ + 1,2-dianteisoheptadecanoyl-sn-glycerol 3-phosphate (14-methyl-hexadecanoyl, anteiso-C17) | cytosol | 2.7.1.107 | ACWI_RS14860 | -
isotetradecanoyl-glycerol-3-phosphate O-acyltransferase | Glycerol 3-phosphate + H+ + fa1coa,Iso-C14:0 CoA Isotetradecanoyl-CoA -> 1-isotetradecanoyl-sn-glycerol 3-phosphate (12-methyl-tridecanoyl, iso-C14) + CoA | cytosol | 2.3.1.15 | ACWI_RS00155 and ACWI_RS10350 | -
isotetradecanoyl-1-acylglycerol-3-phosphate O-acyltransferase | 1-isotetradecanoyl-sn-glycerol 3-phosphate (12-methyl-tridecanoyl, iso-C14) + fa1coa,Iso-C14:0 CoA Isotetradecanoyl-CoA -> CoA + H+ + 1,2-diisotetradecanoyl-sn-glycerol 3-phosphate (12-methyl-tridecanoyl, iso-C14) | cytosol | 2.3.1.51 | ACWI_RS08825 | -
isotetradecanoyl-phosphatidate cytidylyltransferase | CTP + H+ + 1,2-diisotetradecanoyl-sn-glycerol 3-phosphate (12-methyl-tridecanoyl, iso-C14) -> CDP-1,2-diisotetradecanoylglycerol (12-methyl-tridecanoyl, iso-C14) + Diphosphate | cytosol | 2.7.7.41 | ACWI_RS13015 | -
isotetradecanoyl-CDPdiacylglycerolsn-glycerol-3-phosphate 3-phosphatidyltransferase | CDP-1,2-diisotetradecanoylglycerol (12-methyl-tridecanoyl, iso-C14) + Glycerol 3-phosphate -> CMP + H+ + Phosphatidylglycerophosphate (12-methyltridecanoyl, iso-C14) | cytosol | 2.7.8.5 | ACWI_RS14655 | -
isotetradecanoyl-Phosphatidylglycerophosphate phosphohydrolase | H2O + Phosphatidylglycerophosphate (12-methyltridecanoyl, iso-C14) -> Phosphatidylglycerol (12-methyltridecanoyl, iso-C14) + phosphate | cytosol | 3.1.3.27 | ACWI_RS02790 | -
isopentadecanoyl-glycerol-3-phosphate O-acyltransferase | Glycerol 3-phosphate + H+ + fa3coa,Iso-C15:0 CoA Isopentadecanoyl-CoA -> 1-isopentadecanoyl-sn-glycerol 3-phosphate (13-methyl-tetradecanoyl, iso-C15) + CoA | cytosol | 2.3.1.15 | ACWI_RS00155 and ACWI_RS10350 | -
isopentadecanoyl-1-acylglycerol-3-phosphate O-acyltransferase | 1-isopentadecanoyl-sn-glycerol 3-phosphate (13-methyl-tetradecanoyl, iso-C15) + fa3coa,Iso-C15:0 CoA Isopentadecanoyl-CoA -> CoA + H+ + 1,2-diisopentadecanoyl-sn-glycerol 3-phosphate (13-methyl-tetradecanoyl, iso-C15) | cytosol | 2.3.1.51 | ACWI_RS08825 | -
isopentadecanoyl-phosphatidate cytidylyltransferase | CTP + H+ + 1,2-diisopentadecanoyl-sn-glycerol 3-phosphate (13-methyl-tetradecanoyl, iso-C15) -> CDP-1,2-diisopentadecanoylglycerol (13-methyl-tetradecanoyl, iso-C15) + Diphosphate | cytosol | 2.7.7.41 | ACWI_RS13015 | -
isopentadecanoyl-CDPdiacylglycerolsn-glycerol-3-phosphate 3-phosphatidyltransferase | CDP-1,2-diisopentadecanoylglycerol (13-methyl-tetradecanoyl, iso-C15) + Glycerol 3-phosphate -> CMP + H+ + Phosphatidylglycerophosphate (13-methyltetradecanoyl, iso-C15) | cytosol | 2.7.8.5 | ACWI_RS14655 | -
isopentadecanoyl-Phosphatidylglycerophosphate phosphohydrolase | H2O + Phosphatidylglycerophosphate (13-methyltetradecanoyl, iso-C15) -> Phosphatidylglycerol (13-methyltetradecanoyl, iso-C15) + phosphate | cytosol | 3.1.3.27 | ACWI_RS02790 | -
isohexadecanoyl-glycerol-3-phosphate O-acyltransferase | Glycerol 3-phosphate + H+ + fa6coa,Iso-C16:0 CoA Isohexadecanoyl-CoA -> 1-isohexadecanoyl-sn-glycerol 3-phosphate (14-methyl-pentadecanoyl, iso-C16) + CoA | cytosol | 2.3.1.15 | ACWI_RS00155 and ACWI_RS10350 | -
isohexadecanoyl-1-acylglycerol-3-phosphate O-acyltransferase | 1-isohexadecanoyl-sn-glycerol 3-phosphate (14-methyl-pentadecanoyl, iso-C16) + fa6coa,Iso-C16:0 CoA Isohexadecanoyl-CoA -> CoA + H+ + 1,2-diisohexadecanoyl-sn-glycerol 3-phosphate (14-methyl-pentadecanoyl, iso-C16) | cytosol | 2.3.1.51 | ACWI_RS08825 | -
isohexadecanoyl-phosphatidate cytidylyltransferase | CTP + H+ + 1,2-diisohexadecanoyl-sn-glycerol 3-phosphate (14-methyl-pentadecanoyl, iso-C16) -> CDP-1,2-diisohexadecanoylglycerol (14-methyl-pentadecanoyl, iso-C16) + Diphosphate | cytosol | 2.7.7.41 | ACWI_RS13015 | -
isohexadecanoyl-CDPdiacylglycerolsn-glycerol-3-phosphate 3-phosphatidyltransferase | CDP-1,2-diisohexadecanoylglycerol (14-methyl-pentadecanoyl, iso-C16) + Glycerol 3-phosphate -> CMP + H+ + Phosphatidylglycerophosphate (14-methylpentadecanoyl, iso-C16) | cytosol | 2.7.8.5 | ACWI_RS14655 | -
isohexadecanoyl-Phosphatidylglycerophosphate phosphohydrolase | H2O + Phosphatidylglycerophosphate (14-methylpentadecanoyl, iso-C16) -> Phosphatidylglycerol (14-methylpentadecanoyl, iso-C16) + phosphate | cytosol | 3.1.3.27 | ACWI_RS02790 | -
isoheptadecanoyl-glycerol-3-phosphate O-acyltransferase | Glycerol 3-phosphate + fa11coa, Iso-C17:0 CoA Isoheptadecanoyl-CoA -> 1-isoheptadecanoyl-sn-glycerol 3-phosphate (15-methyl-hexadecanoyl, iso-C17) + CoA | cytosol | 2.3.1.15 | ACWI_RS00155 and ACWI_RS10350 | -
isoheptadecanoyl-1-acylglycerol-3-phosphate O-acyltransferase | 1-isoheptadecanoyl-sn-glycerol 3-phosphate (15-methyl-hexadecanoyl, iso-C17) + fa11coa, Iso-C17:0 CoA Isoheptadecanoyl-CoA -> CoA + 1,2-diisoheptadecanoyl-sn-glycerol 3-phosphate (15-methyl-hexadecanoyl, iso-C17) | cytosol | 2.3.1.51 | ACWI_RS08825 | -
isoheptadecanoyl-phosphatidate cytidylyltransferase | CTP + H+ + 1,2-diisoheptadecanoyl-sn-glycerol 3-phosphate (15-methyl-hexadecanoyl, iso-C17) -> CDP-1,2-diisoheptadecanoylglycerol (15-methyl-hexadecanoyl, iso-C17) + Diphosphate | cytosol | 2.7.7.41 | ACWI_RS13015 | -
isoheptadecanoyl-CDPdiacylglycerolsn-glycerol-3-phosphate 3-phosphatidyltransferase | CDP-1,2-diisoheptadecanoylglycerol (15-methyl-hexadecanoyl, iso-C17) + Glycerol 3-phosphate -> CMP + H+ + Phosphatidylglycerophosphate (15-methyl-hexadecanoyl, iso-C17) | cytosol | 2.7.8.5 | ACWI_RS14655 | -
isoheptadecanoyl-Phosphatidylglycerophosphate phosphohydrolase | H2O + Phosphatidylglycerophosphate (15-methyl-hexadecanoyl, iso-C17) -> Phosphatidylglycerol (15-methyl-hexadecanoyl, iso-C17) + phosphate | cytosol | 3.1.3.27 | ACWI_RS02790 | -
isoheptadecanoyl-CDPdiacylglycerol-serine O-phosphatidyltransferase | CDP-1,2-diisoheptadecanoylglycerol (15-methyl-hexadecanoyl, iso-C17) + L-serine -> CMP + H+ + Phosphatidylserine (15-methyl-hexadecanoyl, iso-C17) | cytosol | 2.7.8.8 | - | -
isoheptadecanoyl-phosphatidylserine decarboxylase | H+ + Phosphatidylserine (15-methyl-hexadecanoyl, iso-C17) -> CO2 + Phosphatidylethanolamine (15-methyl-hexadecanoyl, iso-C17) | cytosol | 4.1.1.65 | - | -
isoheptadecanoyl-phosphatidic acid phosphatase | H2O + 1,2-diisoheptadecanoyl-sn-glycerol 3-phosphate (15-methyl-hexadecanoyl, iso-C17) -> 1,2-Diisoheptadecanoyl-sn-glycerol + phosphate | cytosol | 3.1.3.4 | - | -
isoheptadecanoyl-Diacylglycerol kinase | 1,2-Diisoheptadecanoyl-sn-glycerol + ATP -> ADP + H+ + 1,2-diisoheptadecanoyl-sn-glycerol 3-phosphate (15-methyl-hexadecanoyl, iso-C17) | cytosol | 2.7.1.107 | ACWI_RS14860 | -
glycerol-3-phosphate cytidylyltransferase | CTP + Glycerol 3-phosphate + H+ -> CDPglycerol + Diphosphate | cytosol | 2.7.7.39 | - | -
glycerol-3-phosphate dehydrogenase (NADP) | Glycerol 3-phosphate + NADP+ -> Dihydroxyacetone phosphate + H+ + NADPH | cytosol | 1.1.1.94 | ACWI_RS12380 | -
anteisopentadecanoyl-UDP-glucosyltransferase (monoglucosyl) | 1,2-Dianteisopentadecanoyl-sn-glycerol + UDPglucose <-> H+ + Monoglucosyl-1,2 dianteisopentadecanoylglycerol + UDP | cytosol | - | ACWI_RS13875 | -
anteisopentadecanoyl-UDP-glucosyltransferase (diglucosyl) | Monoglucosyl-1,2 dianteisopentadecanoylglycerol + UDPglucose <-> Diglucosyl-1,2 dianteisopentadecanoylglycerol + H+ + UDP | cytosol | - | ACWI_RS13875 | -
diacylglycerol kinase (n-C12:0) | 1,2-Diacyl-sn-glycerol (didodecanoyl, n-C12:0) + ATP -> ADP + H+ + 1,2-didodecanoyl-sn-glycerol 3-phosphate | cytosol | 2.7.1.107 | ACWI_RS14860 | -
diacylglycerol kinase (n-C14:0) | 1,2-Diacyl-sn-glycerol (ditetradecanoyl, n-C14:0) + ATP -> ADP + H+ + 1,2-ditetradecanoyl-sn-glycerol 3-phosphate | cytosol | 2.7.1.107 | ACWI_RS14860 | -
diacylglycerol kinase (n-C14:1) | 1,2-Diacyl-sn-glycerol (ditetradec-7-enoyl, n-C14:1) + ATP -> ADP + H+ + 1,2-ditetradec-7-enoyl-sn-glycerol 3-phosphate | cytosol | 2.7.1.107 | ACWI_RS14860 | -
diacylglycerol kinase (n-C16:0) | 1,2-Diacyl-sn-glycerol (dihexadecanoyl, n-C16:0) + ATP -> ADP + H+ + 1,2-dihexadecanoyl-sn-glycerol 3-phosphate | cytosol | 2.7.1.107 | ACWI_RS14860 | -
diacylglycerol kinase (n-C16:1) | 1,2-Diacyl-sn-glycerol (dihexadec-9-enoyl, n-C16:1) + ATP -> ADP + H+ + 1,2-dihexadec-9-enoyl-sn-glycerol 3-phosphate | cytosol | 2.7.1.107 | ACWI_RS14860 | -
diacylglycerol kinase (n-C18:0) | 1,2-Diacyl-sn-glycerol (dioctadecanoyl, n-C18:0) + ATP -> ADP + H+ + 1,2-dioctadecanoyl-sn-glycerol 3-phosphate | cytosol | 2.7.1.107 | ACWI_RS14860 | -
diacylglycerol kinase (n-C18:1) | 1,2-Diacyl-sn-glycerol (dioctadec-11-enoyl, n-C18:1) + ATP -> ADP + H+ + 1,2-dioctadec-11-enoyl-sn-glycerol 3-phosphate | cytosol | 2.7.1.107 | ACWI_RS14860 | -
Glycerophosphodiester Phosphodiesterase (Glycerophosphocholine) | sn-Glycero-3-phosphocholine + H2O -> Choline + Glycerol 3-phosphate + H+ | cytosol | 3.1.4.2, 3.1.4.46 | ACWI_RS07460 or ACWI_RS07465 | -
anteisopentadecanoyl-Diacylglycerol kinase | 1,2-Dianteisopentadecanoyl-sn-glycerol + ATP -> ADP + H+ + 1,2-dianteisopentadecanoyl-sn-glycerol 3-phosphate (12-methyl-tetradecanoyl, anteiso-C15) | cytosol | 2.7.1.107 | ACWI_RS14860 | -
isohexadecanoyl-Diacylglycerol kinase | 1,2-Diisohexadecanoyl-sn-glycerol + ATP -> ADP + H+ + 1,2-diisohexadecanoyl-sn-glycerol 3-phosphate (14-methyl-pentadecanoyl, iso-C16) | cytosol | 2.7.1.107 | ACWI_RS14860 | -
isopentadecanoyl-Diacylglycerol kinase | 1,2-Diisopentadecanoyl-sn-glycerol + ATP -> ADP + H+ + 1,2-diisopentadecanoyl-sn-glycerol 3-phosphate (13-methyl-tetradecanoyl, iso-C15) | cytosol | 2.7.1.107 | ACWI_RS14860 | -
isotetradecanoyl-Diacylglycerol kinase | 1,2-Diisotetradecanoyl-sn-glycerol + ATP -> ADP + H+ + 1,2-diisotetradecanoyl-sn-glycerol 3-phosphate (12-methyl-tridecanoyl, iso-C14) | cytosol | 2.7.1.107 | ACWI_RS14860 | -
Lysophospholipase L1 (2-acylglycerophosphoethanolamine, n-C12:0) | 1-Acyl-sn-glycero-3-phosphoethanolamine (n-C12:0) + H2O -> laurate + sn-Glycero-3-phosphoethanolamine + H+ | cytosol | 3.1.1.5 | ACWI_RS14020 | -
Glycerophosphodiester phosphodiesterase (Glycerophosphoethanolamine) | sn-Glycero-3-phosphoethanolamine + H2O -> Ethanolamine + Glycerol 3-phosphate + H+ | cytosol | 3.1.4.46 | ACWI_RS07460 or ACWI_RS07465 | -
Lysophospholipase L1 (2-acylglycerophosphoethanolamine, n-C14:0) | 1-Acyl-sn-glycero-3-phosphoethanolamine (n-C14:0) + H2O -> sn-Glycero-3-phosphoethanolamine + H+ + tetradecanoate (n-C14:0) | cytosol | 3.1.1.5 | ACWI_RS14020 | -
Lysophospholipase L1 (2-acylglycerophosphoethanolamine, n-C14:1) | 1-Acyl-sn-glycero-3-phosphoethanolamine (n-C14:1) + H2O -> sn-Glycero-3-phosphoethanolamine + H+ + tetradecenoate (n-C14:1) | cytosol | 3.1.1.5 | ACWI_RS14020 | -
Lysophospholipase L1 (2-acylglycerophosphoethanolamine, n-C16:0) | 1-Acyl-sn-glycero-3-phosphoethanolamine (n-C16:0) + H2O -> sn-Glycero-3-phosphoethanolamine + H+ + Hexadecanoate (n-C16:0) | cytosol | 3.1.1.5 | ACWI_RS14020 | -
Lysophospholipase L1 (2-acylglycerophosphoethanolamine, n-C16:1) | 1-Acyl-sn-glycero-3-phosphoethanolamine (n-C16:1) + H2O -> sn-Glycero-3-phosphoethanolamine + H+ + Hexadecenoate (n-C16:1) | cytosol | 3.1.1.5 | ACWI_RS14020 | -
Lysophospholipase L1 (2-acylglycerophosphoethanolamine, n-C18:0) | 1-Acyl-sn-glycero-3-phosphoethanolamine (n-C18:0) + H2O -> sn-Glycero-3-phosphoethanolamine + H+ + octadecanoate (n-C18:0) | cytosol | 3.1.1.5 | ACWI_RS14020 | -
Lysophospholipase L1 (2-acylglycerophosphoethanolamine, n-C18:1) | 1-Acyl-sn-glycero-3-phosphoethanolamine (n-C18:1) + H2O -> sn-Glycero-3-phosphoethanolamine + H+ + octadecenoate (n-C18:1) | cytosol | 3.1.1.5 | ACWI_RS14020 | -
Lysophospholipase L1 (2-acylglycerophosphoglycerol, n-C12:0) | 1-Acyl-sn-glycero-3-phosphoglycerol (n-C12:0) + H2O -> laurate + Glycerophosphoglycerol + H+ | cytosol | 3.1.1.5 | ACWI_RS14020 | -
Glycerophosphodiester phosphodiesterase (Glycerophosphoglycerol) | Glycerophosphoglycerol + H2O -> Glycerol 3-phosphate + Glycerol + H+ | cytosol | 3.1.4.46 | ACWI_RS07460 or ACWI_RS07465 | -
Lysophospholipase L1 (2-acylglycerophosphoglycerol, n-C14:0) | 1-Acyl-sn-glycero-3-phosphoglycerol (n-C14:0) + H2O -> Glycerophosphoglycerol + H+ + tetradecanoate (n-C14:0) | cytosol | 3.1.1.5 | ACWI_RS14020 | -
Lysophospholipase L1 (2-acylglycerophosphoglycerol, n-C14:1) | 1-Acyl-sn-glycero-3-phosphoglycerol (n-C14:1) + H2O -> Glycerophosphoglycerol + H+ + tetradecenoate (n-C14:1) | cytosol | 3.1.1.5 | ACWI_RS14020 | -
Lysophospholipase L1 (2-acylglycerophosphoglycerol, n-C16:0) | 1-Acyl-sn-glycero-3-phosphoglycerol (n-C16:0) + H2O -> Glycerophosphoglycerol + H+ + Hexadecanoate (n-C16:0) | cytosol | 3.1.1.5 | ACWI_RS14020 | -
Lysophospholipase L1 (2-acylglycerophosphoglycerol, n-C16:1) | 1-Acyl-sn-glycero-3-phosphoglycerol (n-C16:1) + H2O -> Glycerophosphoglycerol + H+ + Hexadecenoate (n-C16:1) | cytosol | 3.1.1.5 | ACWI_RS14020 | -
Lysophospholipase L1 (2-acylglycerophosphoglycerol, n-C18:0) | 1-Acyl-sn-glycero-3-phosphoglycerol (n-C18:0) + H2O -> Glycerophosphoglycerol + H+ + octadecanoate (n-C18:0) | cytosol | 3.1.1.5 | ACWI_RS14020 | -
Lysophospholipase L1 (2-acylglycerophosphoglycerol, n-C18:1) | 1-Acyl-sn-glycero-3-phosphoglycerol (n-C18:1) + H2O -> Glycerophosphoglycerol + H+ + octadecenoate (n-C18:1) | cytosol | 3.1.1.5 | ACWI_RS14020 | -
Lysophospholipase L2 (2-acylglycerophosphotidate, n-C12:0) | 2-dodecanoyl-sn-glycerol 3-phosphate + H2O -> laurate + Glycerol 3-phosphate + 2 H+ | cytosol | 3.1.1.5 | ACWI_RS14020 | -
Lysophospholipase L2 (2-acylglycerophosphotidate, n-C14:0) | 2-tetradecanoyl-sn-glycerol 3-phosphate + H2O -> Glycerol 3-phosphate + 2 H+ + tetradecanoate (n-C14:0) | cytosol | 3.1.1.5 | ACWI_RS14020 | -
Lysophospholipase L2 (2-acylglycerophosphotidate, n-C14:1) | 2-tetradec-7-enoyl-sn-glycerol 3-phosphate + H2O -> Glycerol 3-phosphate + 2 H+ + tetradecenoate (n-C14:1) | cytosol | 3.1.1.5 | ACWI_RS14020 | -
Lysophospholipase L2 (2-acylglycerophosphotidate, n-C16:0) | 2-hexadecanoyl-sn-glycerol 3-phosphate + H2O -> Glycerol 3-phosphate + 2 H+ + Hexadecanoate (n-C16:0) | cytosol | 3.1.1.5 | ACWI_RS14020 | -
Lysophospholipase L2 (2-acylglycerophosphotidate, n-C16:1) | 2-hexadec-9-enoyl-sn-glycerol 3-phosphate + H2O -> Glycerol 3-phosphate + 2 H+ + Hexadecenoate (n-C16:1) | cytosol | 3.1.1.5 | ACWI_RS14020 | -
Lysophospholipase L2 (2-acylglycerophosphotidate, n-C18:0) | 2-octadecanoyl-sn-glycerol 3-phosphate + H2O -> Glycerol 3-phosphate + 2 H+ + octadecanoate (n-C18:0) | cytosol | 3.1.1.5 | ACWI_RS14020 | -
Lysophospholipase L2 (2-acylglycerophosphotidate, n-C18:1) | 2-octadec-11-enoyl-sn-glycerol 3-phosphate + H2O -> Glycerol 3-phosphate + 2 H+ + octadecenoate (n-C18:1) | cytosol | 3.1.1.5 | ACWI_RS14020 | -
Lysophospholipase L2 (2-acylglycerophosphoethanolamine, n-C12:0) | 2-Acyl-sn-glycero-3-phosphoethanolamine (n-C12:0) + H2O -> laurate + sn-Glycero-3-phosphoethanolamine + H+ | cytosol | 3.1.1.5 | ACWI_RS14020 | -
Lysophospholipase L2 (2-acylglycerophosphoethanolamine, n-C14:0) | 2-Acyl-sn-glycero-3-phosphoethanolamine (n-C14:0) + H2O -> sn-Glycero-3-phosphoethanolamine + H+ + tetradecanoate (n-C14:0) | cytosol | 3.1.1.5 | ACWI_RS14020 | -
Lysophospholipase L2 (2-acylglycerophosphoethanolamine, n-C14:1) | 2-Acyl-sn-glycero-3-phosphoethanolamine (n-C14:1) + H2O -> sn-Glycero-3-phosphoethanolamine + H+ + tetradecenoate (n-C14:1) | cytosol | 3.1.1.5 | ACWI_RS14020 | -
Lysophospholipase L2 (2-acylglycerophosphoethanolamine, n-C16:0) | 2-Acyl-sn-glycero-3-phosphoethanolamine (n-C16:0) + H2O -> sn-Glycero-3-phosphoethanolamine + H+ + Hexadecanoate (n-C16:0) | cytosol | 3.1.1.5 | ACWI_RS14020 | -
Lysophospholipase L2 (2-acylglycerophosphoethanolamine, n-C16:1) | 2-Acyl-sn-glycero-3-phosphoethanolamine (n-C16:1) + H2O -> sn-Glycero-3-phosphoethanolamine + H+ + Hexadecenoate (n-C16:1) | cytosol | 3.1.1.5 | ACWI_RS14020 | -
Lysophospholipase L2 (2-acylglycerophosphoethanolamine, n-C18:0) | 2-Acyl-sn-glycero-3-phosphoethanolamine (n-C18:0) + H2O -> sn-Glycero-3-phosphoethanolamine + H+ + octadecanoate (n-C18:0) | cytosol | 3.1.1.5 | ACWI_RS14020 | -
Lysophospholipase L2 (2-acylglycerophosphoethanolamine, n-C18:1) | 2-Acyl-sn-glycero-3-phosphoethanolamine (n-C18:1) + H2O -> sn-Glycero-3-phosphoethanolamine + H+ + octadecenoate (n-C18:1) | cytosol | 3.1.1.5 | ACWI_RS14020 | -
Lysophospholipase L2 (2-acylglycerophosphoglycerol, n-C12:0) | 2-Acyl-sn-glycero-3-phosphoglycerol (n-C12:0) + H2O -> laurate + Glycerophosphoglycerol + H+ | cytosol | 3.1.1.5 | ACWI_RS14020 | -
Lysophospholipase L2 (2-acylglycerophosphoglycerol, n-C14:0) | 2-Acyl-sn-glycero-3-phosphoglycerol (n-C14:0) + H2O -> Glycerophosphoglycerol + H+ + tetradecanoate (n-C14:0) | cytosol | 3.1.1.5 | ACWI_RS14020 | -
Lysophospholipase L2 (2-acylglycerophosphoglycerol, n-C14:1) | 2-Acyl-sn-glycero-3-phosphoglycerol (n-C14:1) + H2O -> Glycerophosphoglycerol + H+ + tetradecenoate (n-C14:1) | cytosol | 3.1.1.5 | ACWI_RS14020 | -
Lysophospholipase L2 (2-acylglycerophosphoglycerol, n-C16:0) | 2-Acyl-sn-glycero-3-phosphoglycerol (n-C16:0) + H2O -> Glycerophosphoglycerol + H+ + Hexadecanoate (n-C16:0) | cytosol | 3.1.1.5 | ACWI_RS14020 | -
Lysophospholipase L2 (2-acylglycerophosphoglycerol, n-C16:1) | 2-Acyl-sn-glycero-3-phosphoglycerol (n-C16:1) + H2O -> Glycerophosphoglycerol + H+ + Hexadecenoate (n-C16:1) | cytosol | 3.1.1.5 | ACWI_RS14020 | -
Lysophospholipase L2 (2-acylglycerophosphoglycerol, n-C18:0) | 2-Acyl-sn-glycero-3-phosphoglycerol (n-C18:0) + H2O -> Glycerophosphoglycerol + H+ + octadecanoate (n-C18:0) | cytosol | 3.1.1.5 | ACWI_RS14020 | -
Lysophospholipase L2 (2-acylglycerophosphoglycerol, n-C18:1) | 2-Acyl-sn-glycero-3-phosphoglycerol (n-C18:1) + H2O -> Glycerophosphoglycerol + H+ + octadecenoate (n-C18:1) | cytosol | 3.1.1.5 | ACWI_RS14020 | -